ABC transporters - Xylophilus rhododendri
KEGG pathway xyk02010
Organism: Xylophilus rhododendri (Prokaryotes > Bacteria > Betaproteobacteria > Xylophilus)
Projected from a reference pathway through KEGG orthologs, so not all of it need apply to this organism.
Class: Environmental Information Processing > Membrane transport

The ATP-binding cassette (ABC) transporters form one of the largest known protein families, and are widespread in bacteria, archaea, and eukaryotes. They couple ATP hydrolysis to active transport of a wide variety of substrates such as ions, sugars, lipids, sterols, peptides, proteins, and drugs. The structure of a prokaryotic ABC transporter usually consists of three components; typically two integral membrane proteins each having six transmembrane segments, two peripheral proteins that bind and hydrolyze ATP, and a periplasmic (or lipoprotein) substrate-binding protein. Many of the genes for the three components form operons as in fact observed in many bacterial and archaeal genomes. On the other hand, in a typical eukaryotic ABC transporter, the membrane spanning protein and the ATP-binding protein are fused, forming a multi-domain protein with the membrane-spanning domain (MSD) and the nucleotide-binding domain (NBD).

Interactions and regulation (reference wiring, genes placed by orthology):
* Key: -> activation, -| inhibition, => induced expression, =| repressed expression, --- binding, -+- dissociation, ..> indirect effect, -/- lost interaction, ... state change.
* Sulfate/Thiosulfate is linked to the complex of cysA + cysW + cysT + GT347_02165 [cysP] (relation type not given)
* Orthophosphate is linked to the complex of pstB + pstA + pstC + pstS/GT347_21570 [pstS]/GT347_21575 [pstS] (relation type not given)
* Nitrate/Nitrite/Cyanate is linked to the complex of GT347_18745 [nrtC]/GT347_26105 [nrtC] + ntrB + GT347_18735 [nrtA]/GT347_26115 [nrtA] (relation type not given)
* Orthophosphoric monoester is linked to the complex of GT347_03295 [phnC] + phnE/GT347_03300 [phnE] + GT347_03290 [phnD] (relation type not given)
* Lipopolysaccharide is linked to GT347_07890 [wzm] (relation type not given)
* Alkanesulfonate is linked to the complex of GT347_01125 [ssuB]/GT347_01185 [ssuB]/GT347_07045 [ssuB] + GT347_01130 [ssuC] group (GT347_01130 [ssuC], GT347_01190 [ssuC], GT347_07035 [ssuC], GT347_07040 [ssuC]) + GT347_01135 [ssuA] group (GT347_01135 [ssuA], GT347_01195 [ssuA], GT347_02400 [ssuA], GT347_07030 [ssuA]) (relation type not given)
* L-Glutamate/L-Aspartate is linked to the complex of GT347_07770 [gltL] + GT347_07780 [gltJ] + GT347_07775 [gltK] + GT347_07785 [gltI]/GT347_12380 [gltI]/GT347_12535 [gltI] (relation type not given)
* Lipo-oligosaccharide is linked to the complex of GT347_10700 [nodI] + GT347_10705 [nodJ] (relation type not given)
* Fe3+ is linked to the complex of GT347_25735 [afuC] + GT347_25740 [afuB] + GT347_25730 [afuA] (relation type not given)
* Molybdate is linked to the complex of GT347_15360 [modC] + modB + modA group (modA, GT347_10970 [modA], GT347_10995 [modA], GT347_11600 [modA]) (relation type not given)
* L-Amino acid is linked to the complex of GT347_00945 [aapM] + GT347_00950 [aapQ] (relation type not given)
* Lipoprotein is linked to the complex of lolD + GT347_06070 [lolC_E_F] (relation type not given)
* Lipopolysaccharide is linked to the complex of lptB + lptG + lptF (relation type not given)
* Maltose/Maltodextrin is linked to ugpC (relation type not given)
* Betaine/Choline/L-Proline is linked to GT347_19285 [opuC] (relation type not given)
* Galactose oligosaccharide/Cyclomaltodextrin/Maltodextrin is linked to ugpC (relation type not given)
* L-Valine/L-Leucine/L-Isoleucine is linked to the complex of GT347_00115 [livF] group (GT347_00115 [livF], GT347_04650 [livF], GT347_05385 [livF], GT347_09285 [livF], GT347_09390 [livF], GT347_13440 [livF], GT347_16755 [livF], GT347_16835 [livF], GT347_17045 [livF], GT347_18045 [livF], GT347_21260 [livF], GT347_24330 [livF]) + GT347_17040 [livG] group (GT347_17040 [livG], GT347_00120 [livG], GT347_04655 [livG], GT347_05380 [livG], GT347_09280 [livG], GT347_09385 [livG], GT347_13420 [livG], GT347_16840 [livG], GT347_18040 [livG], GT347_21255 [livG], GT347_24335 [livG]) + GT347_16845 [livH] group (GT347_16845 [livH], GT347_00125 [livM], GT347_04635 [livM], GT347_05375 [livM], GT347_09275 [livM], GT347_09380 [livM], GT347_13430 [livM], GT347_16765 [livM], GT347_17040 [livG], GT347_18035 [livM], GT347_21250 [livM], GT347_24340 [livM]) + GT347_00130 [livH] group (GT347_00130 [livH], GT347_04640 [livH], GT347_05370 [livH], GT347_09270 [livH], GT347_09375 [livH], GT347_13425 [livH], GT347_16770 [livH], GT347_16845 [livH], GT347_17035 [livH], GT347_18030 [livH], GT347_21245 [livH], GT347_24345 [livH]) + GT347_00205 [livK] group (GT347_00205 [livK], GT347_01650 [livK], GT347_04645 [livK], GT347_05365 [livK], GT347_09265 [livK], GT347_09370 [livK], GT347_13435 [livK], GT347_16775 [livK], GT347_16850 [livK], GT347_17050 [livK], GT347_18025 [livK], GT347_20040 [livK], GT347_24350 [livK], GT347_26145 [livK]) (relation type not given)
* Melibiose/Raffinose/Isomaltotriose is linked to ugpC (relation type not given)
* Mannitol/D-Sorbitol is linked to ugpC (relation type not given)
* D-Methionine is linked to the complex of metI + GT347_25450 [metQ] (relation type not given)
* Urea is linked to the complex of urtE/GT347_01620 [urtE] + urtD + urtC + urtB + urtA/GT347_01640 [urtA] (relation type not given)
* Sucrose/Maltose/alpha,alpha-Trehalose is linked to ugpC (relation type not given)
* Glutathione is linked to the complex of GT347_20850 [gsiA] + gsiD + gsiC + gsiB (relation type not given)
* Cellobiose is linked to ugpC (relation type not given)
* alpha-1,5-L-Arabinobiose/alpha-1,5-L-Arabinotriose/alpha-1,5-L-Arabinotetraose is linked to ugpC (relation type not given)
* Chitobiose is linked to ugpC (relation type not given)
* Phospholipid is linked to the complex of GT347_09515 [mlaF]/GT347_14355 [mlaF] + mlaE/GT347_14350 [mlaE] + GT347_09495 [mlaC] + mlaD/GT347_14360 [mlaD] + GT347_09490 [mlaB] (relation type not given)
* D-Glucose/D-Mannose is linked to ugpC (relation type not given)
* Adenosine/Inosine/Uridine is linked to the complex of GT347_03425 [bmpA] group (GT347_03425 [bmpA], GT347_05995 [bmpA], GT347_15460 [bmpA], GT347_21100 [bmpA]) + GT347_03445 [nupC] group (GT347_03445 [nupC], GT347_05980 [nupC], GT347_15475 [nupC], GT347_21095 [nupC]) + GT347_03435 [nupA] group (GT347_03435 [nupA], GT347_05990 [nupA], GT347_15465 [nupA], GT347_21085 [nupA]) + GT347_03440 [nupB] group (GT347_03440 [nupB], GT347_05985 [nupB], GT347_15470 [nupB], GT347_21090 [nupB]) (relation type not given)
* sn-Glycerol 3-phosphate is linked to the complex of ugpC + ugpE + ugpA + ugpB (relation type not given)
* Glycerol is linked to the complex of GT347_15185 [glpS] + GT347_15200 [glpQ] + GT347_15195 [glpP] + GT347_15210 [glpV] + GT347_15190 [glpT] (relation type not given)

Genes:
* GT347_02165: sulfate ABC transporter substrate-binding protein [K02048]
* GT347_00335: sulfate ABC transporter substrate-binding protein [K23163]
* cysT (GT347_02160): sulfate ABC transporter permease subunit CysT [K02046]
* cysW (GT347_02155): sulfate ABC transporter permease subunit CysW [K02047]
* cysA (GT347_02150): sulfate ABC transporter ATP-binding protein [K02045; EC 7.3.2.3]
* GT347_18735: ABC transporter substrate-binding protein [K15576]
* GT347_26115: ABC transporter substrate-binding protein [K15576]
* ntrB (GT347_18740): nitrate ABC transporter permease [K15577]
* ntrB (GT347_26110): nitrate ABC transporter permease [K15577]
* GT347_18745: ATP-binding cassette domain-containing protein [K15578; EC 7.3.2.4]
* GT347_26105: ATP-binding cassette domain-containing protein [K15578; EC 7.3.2.4]
* GT347_01135: ABC transporter substrate-binding protein [K15553]
* GT347_01195: ABC transporter substrate-binding protein [K15553]
* GT347_02400: ABC transporter substrate-binding protein [K15553]
* GT347_07030: ABC transporter substrate-binding protein [K15553]
* GT347_01130: ABC transporter permease subunit [K15554]
* GT347_01190: ABC transporter permease subunit [K15554]
* GT347_07035: ABC transporter permease subunit [K15554]
* GT347_07040: ABC transporter permease subunit [K15554]
* GT347_01125: ATP-binding cassette domain-containing protein [K15555; EC 7.6.2.14]
* GT347_01185: ATP-binding cassette domain-containing protein [K15555; EC 7.6.2.14]
* GT347_07045: ATP-binding cassette domain-containing protein [K15555; EC 7.6.2.14]
* GT347_10970: extracellular solute-binding protein [K02020]
* GT347_10995: solute-binding protein [K02020]
* GT347_11600: solute-binding protein [K02020]
* modA (GT347_15365): molybdate ABC transporter substrate-binding protein [K02020]
* modB (GT347_15370): molybdate ABC transporter permease subunit [K02018]
* GT347_15360: ATP-binding cassette domain-containing protein [K02017; EC 7.3.2.5]
* GT347_25730: putative 2-aminoethylphosphonate ABC transporter substrate-binding protein [K02012]
* GT347_25740: putative 2-aminoethylphosphonate ABC transporter permease subunit [K02011]
* GT347_25735: putative 2-aminoethylphosphonate ABC transporter ATP-binding protein [K02010; EC 7.2.2.7]
* GT347_19285: ABC transporter permease subunit [K05845, K05846]
* ugpC (GT347_26045): sn-glycerol-3-phosphate ABC transporter ATP-binding protein UgpC [K10112; EC 7.5.2.-]
* GT347_09495: hypothetical protein [K07323]
* mlaD (GT347_09505): outer membrane lipid asymmetry maintenance protein MlaD [K02067]
* GT347_14360: MCE family protein [K02067]
* mlaE (GT347_09510): lipid asymmetry maintenance ABC transporter permease subunit MlaE [K02066]
* GT347_14350: MlaE family lipid ABC transporter permease subunit [K02066]
* GT347_09490: STAS domain-containing protein [K07122]
* GT347_09515: ATP-binding cassette domain-containing protein [K02065]
* GT347_14355: ATP-binding cassette domain-containing protein [K02065]
* GT347_03425: BMP family ABC transporter substrate-binding protein [K07335]
* GT347_05995: BMP family ABC transporter substrate-binding protein [K07335]
* GT347_15460: BMP family ABC transporter substrate-binding protein [K07335]
* GT347_21100: BMP family ABC transporter substrate-binding protein [K07335]
* GT347_03440: ABC transporter permease [K23535]
* GT347_05985: ABC transporter permease [K23535]
* GT347_15470: ABC transporter permease [K23535]
* GT347_21090: ABC transporter permease [K23535]
* GT347_03445: ABC transporter permease [K23536]
* GT347_05980: ABC transporter permease [K23536]
* GT347_15475: ABC transporter permease [K23536]
* GT347_21095: ABC transporter permease [K23536]
* GT347_03435: ATP-binding cassette domain-containing protein [K23537]
* GT347_05990: ATP-binding cassette domain-containing protein [K23537]
* GT347_15465: ATP-binding cassette domain-containing protein [K23537]
* GT347_21085: ATP-binding cassette domain-containing protein [K23537]
* GT347_15210: carbohydrate ABC transporter substrate-binding protein [K17321]
* GT347_15195: ABC transporter permease subunit [K17322]
* GT347_15200: ABC transporter permease subunit [K17323]
* GT347_15185: ATP-binding cassette domain-containing protein [K17324]
* GT347_15190: ATP-binding cassette domain-containing protein [K17325]
* ugpB (GT347_23050): sn-glycerol-3-phosphate ABC transporter substrate-binding protein UgpB [K05813]
* ugpA (GT347_23045): sn-glycerol-3-phosphate ABC transporter permease UgpA [K05814]
* ugpE (GT347_23040): sn-glycerol-3-phosphate ABC transporter permease UgpE [K05815]
* ugpC (GT347_23035): sn-glycerol-3-phosphate ABC transporter ATP-binding protein UgpC [K05816; EC 7.6.2.10]
* pstS (GT347_02500): phosphate ABC transporter substrate-binding protein PstS [K02040]
* GT347_21570: phosphate-binding protein [K02040]
* GT347_21575: phosphate-binding protein [K02040]
* pstC (GT347_02495): phosphate ABC transporter permease subunit PstC [K02037]
* pstA (GT347_02490): phosphate ABC transporter permease PstA [K02038]
* pstB (GT347_02485): phosphate ABC transporter ATP-binding protein PstB [K02036; EC 7.3.2.1]
* GT347_03290: putative selenate ABC transporter substrate-binding protein [K02044]
* GT347_03300: ABC transporter permease subunit [K02042]
* phnE (GT347_03305): phosphonate ABC transporter, permease protein PhnE [K02042]
* GT347_03295: ATP-binding cassette domain-containing protein [K02041; EC 7.3.2.2]
* GT347_07785: transporter substrate-binding domain-containing protein [K10001]
* GT347_12380: transporter substrate-binding domain-containing protein [K10001]
* GT347_12535: transporter substrate-binding domain-containing protein [K10001]
* GT347_07775: ABC transporter permease subunit [K10002]
* GT347_07780: ABC transporter permease subunit [K10003]
* GT347_07770: ATP-binding cassette domain-containing protein [K10004; EC 7.4.2.1]
* GT347_00950: ABC transporter permease subunit [K09970]
* GT347_00945: ABC transporter permease subunit [K09971]
* GT347_00205: ABC transporter substrate-binding protein [K01999]
* GT347_01650: transporter substrate-binding protein [K01999]
* GT347_04645: ABC transporter substrate-binding protein [K01999]
* GT347_05365: ABC transporter substrate-binding protein [K01999]
* GT347_09265: ABC transporter substrate-binding protein [K01999]
* GT347_09370: ABC transporter substrate-binding protein [K01999]
* GT347_13435: ABC transporter substrate-binding protein [K01999]
* GT347_16775: ABC transporter substrate-binding protein [K01999]
* GT347_16850: ABC transporter substrate-binding protein [K01999]
* GT347_17050: ABC transporter substrate-binding protein [K01999]
* GT347_18025: ABC transporter substrate-binding protein [K01999]
* GT347_20040: ABC transporter substrate-binding protein [K01999]
* GT347_24350: ABC transporter substrate-binding protein [K01999]
* GT347_26145: ABC transporter substrate-binding protein [K01999]
* GT347_00130: branched-chain amino acid ABC transporter permease [K01997]
* GT347_04640: branched-chain amino acid ABC transporter permease [K01997]
* GT347_05370: branched-chain amino acid ABC transporter permease [K01997]
* GT347_09270: branched-chain amino acid ABC transporter permease [K01997]
* GT347_09375: branched-chain amino acid ABC transporter permease [K01997]
* GT347_13425: branched-chain amino acid ABC transporter permease [K01997]
* GT347_16770: branched-chain amino acid ABC transporter permease [K01997]
* GT347_16845: ABC transporter permease [K01997, K01998]
* GT347_17035: branched-chain amino acid ABC transporter permease [K01997]
* GT347_18030: branched-chain amino acid ABC transporter permease [K01997]
* GT347_21245: branched-chain amino acid ABC transporter permease [K01997]
* GT347_24345: branched-chain amino acid ABC transporter permease [K01997]
* GT347_00125: branched-chain amino acid ABC transporter permease [K01998]
* GT347_04635: branched-chain amino acid ABC transporter permease [K01998]
* GT347_05375: branched-chain amino acid ABC transporter permease [K01998]
* GT347_09275: branched-chain amino acid ABC transporter permease [K01998]
* GT347_09380: branched-chain amino acid ABC transporter permease [K01998]
* GT347_13430: branched-chain amino acid ABC transporter permease [K01998]
* GT347_16765: branched-chain amino acid ABC transporter permease [K01998]
* GT347_17040: ATP-binding cassette domain-containing protein [K01995, K01998]
* GT347_18035: branched-chain amino acid ABC transporter permease [K01998]
* GT347_21250: ABC transporter ATP-binding protein [K01998]
* GT347_24340: branched-chain amino acid ABC transporter permease [K01998]
* GT347_00120: ATP-binding cassette domain-containing protein [K01995]
* GT347_04655: ATP-binding cassette domain-containing protein [K01995]
* GT347_05380: ATP-binding cassette domain-containing protein [K01995]
* GT347_09280: ATP-binding cassette domain-containing protein [K01995]
* GT347_09385: ATP-binding cassette domain-containing protein [K01995]
* GT347_13420: ATP-binding cassette domain-containing protein [K01995]
* GT347_16840: ATP-binding cassette domain-containing protein [K01995]
* GT347_18040: ATP-binding cassette domain-containing protein [K01995]
* GT347_21255: ATP-binding cassette domain-containing protein [K01995]
* GT347_24335: ATP-binding cassette domain-containing protein [K01995]
* GT347_00115: ATP-binding cassette domain-containing protein [K01996]
* GT347_04650: ATP-binding cassette domain-containing protein [K01996]
* GT347_05385: ATP-binding cassette domain-containing protein [K01996]
* GT347_09285: ATP-binding cassette domain-containing protein [K01996]
* GT347_09390: ATP-binding cassette domain-containing protein [K01996]
* GT347_13440: ATP-binding cassette domain-containing protein [K01996]
* GT347_16755: ATP-binding cassette domain-containing protein [K01996]
* GT347_16835: ATP-binding cassette domain-containing protein [K01996]
* GT347_17045: ATP-binding cassette domain-containing protein [K01996]
* GT347_18045: ATP-binding cassette domain-containing protein [K01996]
* GT347_21260: ATP-binding cassette domain-containing protein [K01996]
* GT347_24330: ATP-binding cassette domain-containing protein [K01996]
* GT347_25450: MetQ/NlpA family lipoprotein [K02073]
* metI (GT347_25445): methionine ABC transporter permease MetI [K02072]
* GT347_01640: transporter substrate-binding protein [K11959]
* urtA (GT347_11340): urea ABC transporter substrate-binding protein [K11959]
* urtA (GT347_18420): urea ABC transporter substrate-binding protein [K11959]
* urtB (GT347_01635): urea ABC transporter permease subunit UrtB [K11960]
* urtB (GT347_11335): urea ABC transporter permease subunit UrtB [K11960]
* urtB (GT347_18425): urea ABC transporter permease subunit UrtB [K11960]
* urtC (GT347_01630): urea ABC transporter permease subunit UrtC [K11961]
* urtC (GT347_11330): urea ABC transporter permease subunit UrtC [K11961]
* urtC (GT347_18430): urea ABC transporter permease subunit UrtC [K11961]
* urtD (GT347_01625): urea ABC transporter ATP-binding protein UrtD [K11962]
* urtD (GT347_11325): urea ABC transporter ATP-binding protein UrtD [K11962]
* urtD (GT347_18435): urea ABC transporter ATP-binding protein UrtD [K11962]
* GT347_01620: ATP-binding cassette domain-containing protein [K11963]
* urtE (GT347_11320): urea ABC transporter ATP-binding subunit UrtE [K11963]
* urtE (GT347_18440): urea ABC transporter ATP-binding subunit UrtE [K11963]
* gsiB (GT347_20845): glutathione ABC transporter substrate-binding protein GsiB [K13889]
* gsiC (GT347_20840): glutathione ABC transporter permease GsiC [K13890]
* gsiD (GT347_20835): glutathione ABC transporter permease GsiD [K13891]
* GT347_20850: dipeptide ABC transporter ATP-binding protein [K13892]
* GT347_01720: ABC transporter substrate-binding protein [K13893]
* GT347_01715: ABC transporter permease subunit [K13894]
* GT347_01710: ABC transporter permease subunit [K13895]
* GT347_01705: dipeptide ABC transporter ATP-binding protein [K13896]
* GT347_07890: ABC transporter permease [K09690]
* GT347_10705: ABC transporter permease [K09694]
* GT347_10700: ATP-binding cassette domain-containing protein [K09695]
* GT347_06070: lipoprotein-releasing ABC transporter permease subunit [K09808]
* lolD (GT347_06065): lipoprotein-releasing ABC transporter ATP-binding protein LolD [K09810; EC 7.6.2.-]
* lptF (GT347_00225): LPS export ABC transporter permease LptF [K07091]
* lptG (GT347_00230): LPS export ABC transporter permease LptG [K11720]
* lptB (GT347_12125): LPS export ABC transporter ATP-binding protein [K06861; EC 7.5.2.5]
* msbA (GT347_03365): lipid A export permease/ATP-binding protein MsbA [K11085; EC 7.5.2.6]
* GT347_07800: ATP-binding cassette domain-containing protein [K24821]
* GT347_00300: ATP-binding cassette domain-containing protein [K18893]
* GT347_20690: ATP-binding cassette domain-containing protein [K16012]
* cydD (GT347_20695): thiol reductant ABC exporter subunit CydD [K16013]
* macB (GT347_07620): MacB family efflux pump subunit [K05685; EC 7.6.2.-]
* GT347_13335: ATP-binding cassette domain-containing protein [K02471]
* GT347_18065: ATP-binding cassette domain-containing protein [K02471]

Compounds on the reference map, across all species:
Orthophosphate; L-Glutamate; D-Glucose; Heme; Manganese; Glycine; Zinc cation; L-Alanine; L-Lysine; L-Aspartate; Glutathione; Sulfate; L-Arginine; L-Glutamine; L-Serine; Copper; L-Ornithine; L-Phenylalanine; Urea; Nitrite; Sucrose; sn-Glycerol 3-phosphate; D-Fructose; Oligopeptide; Dipeptide; Choline; Glycerol; Biotin; D-Ribose; L-Leucine; Putrescine; L-Histidine; myo-Inositol; N-Acetyl-D-glucosamine; L-Proline; L-Amino acid; D-Mannose; Cobalt ion; D-Xylose; L-Valine; Cellobiose; L-Threonine; Maltose; Adenosine; Lactose; Nitrate; Taurine; Riboflavin; L-Arabinose; HCO3-; Nickel; Inosine; Uridine; Spermidine; Thiosulfate; Deoxyguanosine; D-Galacturonate; Lipopolysaccharide; Thiamine; Xylitol; Guanosine; Mannitol; L-Isoleucine; 5-Aminolevulinate; Pectate; Cytidine; Carnitine; L-Cystine; Raffinose; Erythritol; Deoxyuridine; Deoxyadenosine; Betaine; D-Sorbitol; D-Methionine; Phospholipid; Deoxycytidine; Choline sulfate; Cyclomaltodextrin; alpha,alpha-Trehalose; Orthophosphoric monoester; Hydroxyproline; Inositol 1-phosphate; 4-Trimethylammoniobutanoate; 4-Amino-5-hydroxymethyl-2-methylpyrimidine; Sodium cation; Cyanate; D-Allose; Phthalate; Xylobiose; Bacitracin; Chitobiose; Nopaline; D-Rhamnose; Xanthosine; Lipoprotein; Maltotriose; Maltodextrin; Oleandomycin; Isomaltotriose; Digalacturonate; 2-Aminoethylphosphonate; Galactose oligosaccharide; Methyl beta-D-galactoside; (E)-4-(Trimethylammonio)but-2-enoate; Octopine; Ciprofloxacin; Melibiose; Deoxyinosine; Vitamin B12; Fe(III)hydroxamate; Fe(III)dicitrate; Fe-enterobactin; Molybdate; Norfloxacin; Capsular polysaccharide; Lipo-oligosaccharide; Teichoic acid; Hemine; Sparfloxacin; Moxifloxacin; Polymyxin B; Colistin sulfate; Fe2+; Fe3+; Alkanesulfonate; Coelichelin; AI-2; Mannopine; Nickel(2+); N-Formyl-4-amino-5-aminomethyl-2-methylpyrimidine; alpha-1,5-L-Arabinobiose; alpha-1,5-L-Arabinotriose; alpha-1,5-L-Arabinotetraose; Aldotetraouronic acid; Tungstate; D-Galactofuranose; S-Methyl-L-cysteine; Maltotetraose
